1,4-dihydroxy-2-naphthoate biosynthesis in Dokdonia sinensis

Class: Quinol/quinone metabolism. Proteins placed by automatic annotation (unreviewed entries).

Sub-pathway: 1,4-dihydroxy-2-naphthoate from chorismate
Step 2 of 7: 2-succinyl-5-enolpyruvyl-6-hydroxy-3-cyclohexene-1-carboxylic-acid synthase (EC 2.2.1.9). Genes: menD (EAX61_12995, A0A3M0FWD1)
  isochorismate + 2-oxoglutarate + H(+) = 5-enolpyruvoyl-6-hydroxy-2-succinyl-cyclohex-3-ene-1-carboxylate + CO2 [RHEA:25593]
Step 6 of 7: 1,4-dihydroxy-2-naphthoyl-CoA synthase (EC 4.1.3.36). Genes: menB (EAX61_13025, A0A3M0FW34)
  2-succinylbenzoyl-CoA + H(+) = 1,4-dihydroxy-2-naphthoyl-CoA + H2O [RHEA:26562]
